Pseudomonas_veronii_1YdBTEX2_SEED_model (auz107/DS_Lab): Purine metabolism
Organism: Pseudomonas veronii 1YdBTEX2
67 reactions and 55 genes.
The model file names no subsystems; reactions are grouped by the subsystem or pathway that their identifiers have in BiGG, VMH, KEGG or MetaCyc, so a group may be only a fragment of its pathway.

1. Ribonucleotide reductase: ATP (rxn05232_c0), EC 1.17.4.2
   ATP + trdrd -> trdox + H2O + dATP  (cytosol_0)
   Genes: kb|g.31903.CDS.5921

2. ATP:nucleoside-diphosphate phosphatransferase (rxn00839_c0), EC 2.7.4.6
   ATP + dADP <-> dATP + ADP  (cytosol_0)
   Genes: kb|g.31903.CDS.1554

3. ATP:sulfate adenylyltransferase (rxn00379_c0), EC 2.7.7.4
   H+ + ATP + Sulfate <-> APS + PPi  (cytosol_0)
   Genes: kb|g.31903.CDS.1152 or kb|g.31903.CDS.1124

4. ATP:adenylylsulfate 3'-phosphotransferase (rxn00361_c0), EC 2.7.1.25
   ATP + APS <-> 3-phosphoadenylylsulfate + ADP  (cytosol_0)
   Genes: kb|g.31903.CDS.1124 or kb|g.31903.CDS.1576

5. ATP:GTP 3'-pyrophosphotransferase (rxn00303_c0), EC 2.7.6.5
   ATP + GTP <-> AMP + Guanosine 5'-triphosphate,3'-diphosphate  (cytosol_0)
   Genes: kb|g.31903.CDS.1426 or (kb|g.31903.CDS.1672 or kb|g.31903.CDS.4919) or kb|g.31903.CDS.4451

6. Guanosine-3',5'-bis(diphosphate) 3'-pyrophosphohydrolase (rxn00242_c0), EC 3.1.7.2
   Guanosine 3',5'-bis(diphosphate) + H2O -> PPi + GDP  (cytosol_0)
   Genes: kb|g.31903.CDS.1426 or kb|g.31903.CDS.5502

7. Ribonucleotide reductase: ADP (rxn05231_c0), EC 1.17.4.1
   trdrd + ADP -> trdox + H2O + dADP  (cytosol_0)
   Genes: kb|g.31903.CDS.4166 or kb|g.31903.CDS.3790

8. ATP:AMP phosphotransferase (rxn01127_c0), EC 2.7.4.3
   dAMP + ATP <-> dADP + ADP  (cytosol_0)
   Genes: kb|g.31903.CDS.827

9. Allantoate amidinohydrolase (rxn01746_c0), EC 3.5.3.4
   H2O + Allantoate <-> Urea + Ureidoglycolate  (cytosol_0)
   Genes: kb|g.31903.CDS.997

10. Urea amidohydrolase (rxn00101_c0), EC 3.5.1.5
   2 H+ + Urea + H2O -> 2 NH3 + CO2  (cytosol_0)
   Genes: (kb|g.31903.CDS.5334 and kb|g.31903.CDS.5926 and kb|g.31903.CDS.5189 and kb|g.31903.CDS.5535) or (kb|g.31903.CDS.5824 and kb|g.31903.CDS.5920 and kb|g.31903.CDS.5339)

11. Ureidoglycolate amidohydrolase (decarboxylating) (rxn00327_c0), EC 3.5.3.19
   2 H+ + H2O + Ureidoglycolate -> 2 NH3 + Glyoxalate + CO2  (cytosol_0)
   Genes: kb|g.31903.CDS.1117

12. 2'-Deoxyadenosine 5'-monophosphate phosphohydrolase (rxn01507_c0), EC 3.1.3.5
   dAMP + H2O -> Deoxyadenosine + H+ + Phosphate  (cytosol_0)
   Genes: kb|g.31903.CDS.5852

13. Deoxyadenosine aminohydrolase (rxn01858_c0), EC 3.5.4.4
   Deoxyadenosine + H+ + H2O -> NH3 + Deoxyinosine  (cytosol_0)
   Genes: kb|g.31903.CDS.5247

14. Deoxyinosine:orthophosphate ribosyltransferase (rxn01985_c0), EC 2.4.2.4
   H+ + Deoxyinosine + Phosphate <-> HYXN + deoxyribose-1-phosphate  (cytosol_0)
   Genes: kb|g.31903.CDS.340

15. IMP:pyrophosphate phosphoribosyltransferase (rxn00836_c0), EC 2.4.2.8
   HYXN + PRPP -> IMP + PPi  (cytosol_0)
   Genes: kb|g.31903.CDS.1253

16. IMP 1,2-hydrolase (decyclizing) (rxn00832_c0), EC 3.5.4.10
   IMP + H2O <-> FAICAR  (cytosol_0)
   Genes: kb|g.31903.CDS.5864 and kb|g.31903.CDS.5864

17. 10-Formyltetrahydrofolate:5'-phosphoribosyl-5-amino-4- (rxn03137_c0), EC 2.1.2.3
   10-Formyltetrahydrofolate + AICAR <-> Tetrahydrofolate + FAICAR  (cytosol_0)
   Genes: kb|g.31903.CDS.5864 and kb|g.31903.CDS.5864

18. 10-Formyltetrahydrofolate:5'-phosphoribosylglycinamide (rxn03004_c0), EC 2.1.2.2
   10-Formyltetrahydrofolate + GAR <-> H+ + Tetrahydrofolate + N-Formyl-GAR  (cytosol_0)
   Genes: kb|g.31903.CDS.1635

19. 5'-Phosphoribosylformylglycinamide:L-glutamine amido-ligase (rxn03084_c0), EC 6.3.5.3
   ATP + H2O + L-Glutamine + N-Formyl-GAR -> H+ + 5'-Phosphoribosylformylglycinamidine + Phosphate + L-Glutamate + ADP  (cytosol_0)
   Genes: unknown gene and kb|g.31903.CDS.1330 and kb|g.31903.CDS.1330

20. 2-(Formamido)-N1-(5-phosphoribosyl)acetamidine cyclo-ligase (rxn02937_c0), EC 6.3.3.1
   ATP + 5'-Phosphoribosylformylglycinamidine <-> H+ + Phosphate + ADP + AIR  (cytosol_0)
   Genes: kb|g.31903.CDS.1073

21. IMP:NAD+ oxidoreductase (rxn00834_c0), EC 1.1.1.205
   IMP + H2O + NAD <-> H+ + XMP + NADH  (cytosol_0)
   Genes: kb|g.31903.CDS.2368 or kb|g.31903.CDS.1779

22. Xanthosine 5'-phosphate phosphohydrolase (rxn01961_c0), EC 3.1.3.5
   H2O + XMP -> H+ + Xanthosine + Phosphate  (cytosol_0)
   Genes: kb|g.31903.CDS.5852

23. Xanthosine:orthophosphate ribosyltransferase (rxn01649_c0), EC 2.4.2.1
   H+ + Xanthosine + Phosphate <-> Ribose 1-phosphate + XAN  (cytosol_0)
   Genes: kb|g.31903.CDS.340

24. xanthine:NAD+ oxidoreductase (rxn01522_c0), EC 1.1.1.204
   XAN + H2O + NAD -> H+ + Urate + NADH  (cytosol_0)
   Genes: kb|g.31903.CDS.346 and kb|g.31903.CDS.493 and kb|g.31903.CDS.346

25. Xanthine:NAD+ oxidoreductase (rxn01297_c0), EC 1.1.1.204
   HYXN + H2O + NAD <-> H+ + XAN + NADH  (cytosol_0)
   Genes: kb|g.31903.CDS.346 or kb|g.31903.CDS.493 or kb|g.31903.CDS.346

26. Guanine aminohydrolase (rxn01225_c0), EC 3.5.4.3
   Guanine + H+ + H2O <-> XAN + NH3  (cytosol_0)
   Genes: kb|g.31903.CDS.4972 or kb|g.31903.CDS.548

27. Xanthosine ribohydrolase (rxn01545_c0), EC 3.2.2.8
   H2O + Xanthosine <-> D-Ribose + XAN  (cytosol_0)
   Genes: kb|g.31903.CDS.3145

28. Adenosine ribohydrolase (rxn00927_c0), EC 3.2.2.8
   H2O + Adenosine <-> D-Ribose + Adenine  (cytosol_0)
   Genes: kb|g.31903.CDS.3145

29. Inosine ribohydrolase (rxn01299_c0), EC 3.2.2.8
   Inosine + H2O <-> HYXN + D-Ribose  (cytosol_0)
   Genes: kb|g.31903.CDS.3145

30. Guanosine ribohydrolase (rxn01226_c0), EC 3.2.2.8
   H2O + Guanosine <-> Guanine + D-Ribose  (cytosol_0)
   Genes: kb|g.31903.CDS.3145

31. Deoxyguanosine:orthophosphate ribosyltransferase (rxn01446_c0), EC 2.4.2.4
   H+ + Phosphate + Deoxyguanosine <-> Guanine + deoxyribose-1-phosphate  (cytosol_0)
   Genes: kb|g.31903.CDS.340

32. GMP:pyrophosphate phosphoribosyltransferase (rxn00915_c0), EC 2.4.2.7
   Guanine + PRPP -> GMP + PPi  (cytosol_0)
   Genes: kb|g.31903.CDS.1253

33. ATP:(d)GMP phosphotransferase (rxn00239_c0), EC 2.7.4.8
   ATP + GMP <-> ADP + GDP  (cytosol_0)
   Genes: kb|g.31903.CDS.1883 or kb|g.31903.CDS.5096

34. Guanosine 5'-monophosphate phosphohydrolase (rxn00913_c0), EC 3.1.3.5
   GMP + H2O -> H+ + Phosphate + Guanosine  (cytosol_0)
   Genes: kb|g.31903.CDS.5852

35. guanosine:orthophosphate ribosyltransferase (rxn01548_c0), EC 2.4.2.15
   H+ + Phosphate + Guanosine <-> Ribose 1-phosphate + Guanine  (cytosol_0)
   Genes: kb|g.31903.CDS.340

36. Adenosine:orthophosphate ribosyltransferase (rxn01138_c0), EC 2.4.2.1
   H+ + Adenosine + Phosphate <-> Ribose 1-phosphate + Adenine  (cytosol_0)
   Genes: kb|g.31903.CDS.340

37. AMP phosphoribohydrolase (rxn00131_c0), EC 3.2.2.4
   AMP + H2O <-> Adenine + ribose-5-phosphate  (cytosol_0)
   Genes: kb|g.31903.CDS.4669

38. AMP:pyrophosphate phosphoribosyltransferase (rxn00139_c0), EC 2.4.2.7
   Adenine + PRPP -> AMP + PPi  (cytosol_0)
   Genes: kb|g.31903.CDS.695

39. Deoxyadenosine:orthophosphate ribosyltransferase (rxn01859_c0), EC 2.4.2.4
   Deoxyadenosine + H+ + Phosphate <-> Adenine + deoxyribose-1-phosphate  (cytosol_0)
   Genes: kb|g.31903.CDS.340

40. inosine:orthophosphate ribosyltransferase (rxn01358_c0), EC 2.4.2.15
   Inosine + H+ + Phosphate <-> Ribose 1-phosphate + HYXN  (cytosol_0)
   Genes: kb|g.31903.CDS.340

41. XMP:pyrophosphate phosphoribosyltransferase (rxn01544_c0), EC 2.4.2.22
   XAN + PRPP -> XMP + PPi  (cytosol_0)
   Genes: kb|g.31903.CDS.1253 or kb|g.31903.CDS.1921

42. IMP:L-aspartate ligase (GDP-forming) (rxn00838_c0), EC 6.3.4.4
   IMP + L-Aspartate + GTP -> 2 H+ + Phosphate + Adenylosuccinate + GDP  (cytosol_0)
   Genes: kb|g.31903.CDS.5614

43. N6-(1,2-Dicarboxyethyl)AMP AMP-lyase (rxn00800_c0), EC 4.3.2.2
   Adenylosuccinate <-> AMP + Fumarate  (cytosol_0)
   Genes: kb|g.31903.CDS.3097

44. 1-(5'-Phosphoribosyl)-5-amino-4-(N-succinocarboxamide)-imidazole (rxn03136_c0), EC 4.3.2.2
   SAICAR <-> AICAR + Fumarate  (cytosol_0)
   Genes: kb|g.31903.CDS.3097

45. Inosine 5'-monophosphate phosphohydrolase (rxn00831_c0), EC 3.1.3.5
   IMP + H2O -> Inosine + H+ + Phosphate  (cytosol_0)
   Genes: kb|g.31903.CDS.5852

46. 1-(5-Phosphoribosyl)-5-amino-4-carboxyimidazole:L-aspartate ligase (rxn03147_c0), EC 6.3.2.6
   5'-Phosphoribosyl-4-carboxy-5-aminoimidazole + ATP + L-Aspartate -> 2 H+ + Phosphate + ADP + SAICAR  (cytosol_0)
   Genes: kb|g.31903.CDS.129

47. P1,P4-Bis(5'-nucleosyl)-tetraphosphate nucleotidebisphosphohydrolase (rxn00095_c0), EC 3.6.1.41
   H2O + AppppA -> 2 ADP  (cytosol_0)
   Genes: kb|g.31903.CDS.3095

48. ADPribose ribophosphohydrolase (rxn00775_c0), EC 3.6.1.13
   H2O + ADPribose -> AMP + ribose-5-phosphate  (cytosol_0)
   Genes: kb|g.31903.CDS.5768

49. ATP:nucleoside-diphosphate phosphatransferase (rxn00515_c0), EC 2.7.4.6
   ATP + IDP <-> ITP + ADP  (cytosol_0)
   Genes: kb|g.31903.CDS.1554

50. Ribonucleotide reductase: GTP (rxn05234_c0), EC 1.17.4.2
   GTP + trdrd -> dGTP + trdox + H2O  (cytosol_0)
   Genes: kb|g.31903.CDS.5921

51. dGTP triphosphohydrolase (rxn01352_c0), EC 3.1.5.1
   dGTP + H2O <-> H+ + Deoxyguanosine + Triphosphate  (cytosol_0)
   Genes: kb|g.31903.CDS.4941

52. ATP:nucleoside-diphosphate phosphatransferase (rxn01353_c0), EC 2.7.4.6
   ATP + dGDP <-> dGTP + ADP  (cytosol_0)
   Genes: kb|g.31903.CDS.1554

53. 5-Phosphoribosylamine:pyrophosphate phosphoribosyltransferase (rxn00790_c0), EC 2.4.2.14
   H2O + L-Glutamine + PRPP -> 5-Phosphoribosylamine + PPi + L-Glutamate  (cytosol_0)
   Genes: kb|g.31903.CDS.3465

54. 5-Phospho-D-ribosylamine:glycine ligase (ADP-forming) (rxn02895_c0), EC 6.3.4.13
   ATP + 5-Phosphoribosylamine + Glycine -> H+ + GAR + Phosphate + ADP  (cytosol_0)
   Genes: kb|g.31903.CDS.5717

55. ATP:AMP phosphotransferase (rxn00097_c0), EC 2.7.4.3
   AMP + ATP <-> 2 ADP  (cytosol_0)
   Genes: kb|g.31903.CDS.827

56. 1-(5-Phospho-D-ribosyl)-5-amino-4-imidazolecarboxylate carboxy-lyase (rxn02938_c0), EC 4.1.1.21
   5'-Phosphoribosyl-4-carboxy-5-aminoimidazole + H+ -> CO2 + AIR  (cytosol_0)
   Genes: kb|g.31903.CDS.5430 or kb|g.31903.CDS.5655

57. Ribonucleotide reductase: GDP (rxn05233_c0), EC 1.17.4.1
   trdrd + GDP -> trdox + H2O + dGDP  (cytosol_0)
   Genes: kb|g.31903.CDS.4166 or kb|g.31903.CDS.3790

58. ATP:(d)GMP phosphotransferase (rxn01509_c0), EC 2.7.4.8
   dGMP + ATP <-> dGDP + ADP  (cytosol_0)
   Genes: kb|g.31903.CDS.1883 or kb|g.31903.CDS.5096

59. ATP pyrophosphate-lyase (cyclizing) (rxn00065_c0), EC 4.6.1.1
   ATP -> cAMP + PPi  (cytosol_0)
   Genes: kb|g.31903.CDS.673 or kb|g.31903.CDS.518

60. 2'-Deoxyguanosine 5'-monophosphate phosphohydrolase (rxn01445_c0), EC 3.1.3.5
   dGMP + H2O -> H+ + Phosphate + Deoxyguanosine  (cytosol_0)
   Genes: kb|g.31903.CDS.5852

61. Adenosine 5'-monophosphate phosphohydrolase (rxn00132_c0), EC 3.1.3.5
   AMP + H2O -> H+ + Adenosine + Phosphate  (cytosol_0)
   Genes: kb|g.31903.CDS.5852

62. Adenosine aminohydrolase (rxn01137_c0), EC 3.5.4.4
   H+ + H2O + Adenosine -> Inosine + NH3  (cytosol_0)
   Genes: kb|g.31903.CDS.5247

63. ATP:nucleoside-diphosphate phosphatransferase (rxn00237_c0), EC 2.7.4.6
   ATP + GDP <-> GTP + ADP  (cytosol_0)
   Genes: kb|g.31903.CDS.1554

64. ATP:carbamate phosphotransferase (rxn00114_c0), EC 2.7.2.2
   ATP + NH3 + CO2 <-> H+ + Carbamoylphosphate + ADP  (cytosol_0)
   Genes: kb|g.31903.CDS.2695

65. ATP phosphohydrolase (protein-secreting) (rxn00062_c0), EC 3.6.3.50
   ATP + H2O -> H+ + Phosphate + ADP  (cytosol_0)
   Genes: unknown gene

66. rxn04457 (rxn04457_c0)
   H+ + 5-Hydroxy-2-oxo-4-ureido-2,5-dihydro-1H-imidazole-5-carboxylate -> CO2 + (R)-Allantoin  (cytosol_0)
   Genes: unknown gene

67. rxn04456 (rxn04456_c0), EC 4.1.1.-
   H+ + 5-Hydroxy-2-oxo-4-ureido-2,5-dihydro-1H-imidazole-5-carboxylate -> Allantoin + CO2  (cytosol_0)
   Genes: unknown gene